hypoglycin biosynthesis in Ectocarpus subulatus
Subsystem of phaeogem Ectocarpus subulatus, a genome-scale metabolic model of Ectocarpus subulatus. It holds 3 reactions and 3 genes.

1. RXN-15121
   (2Z)-2-aminobut-2-enoate → 2-iminobutanoate  (cytosol)

2. RXN-15123
   2-iminobutanoate + H2O + H+ → 2-oxobutanoate + ammonium  (cytosol)
   Genes: EsuBft306_6

3. RXN-9157
   glutathione + hypoglycin A → hypoglycin B + L-cysteinylglycine  (cytosol)
   Genes: (EsuBft249_14) or (EsuBft169_26)

Genes: EsuBft306_6, EsuBft249_14, EsuBft169_26